atherosclerosis pathway
Chlorocebus sabaeus, Rat Genome Database Pathway Ontology annotations

A pathway leading to the thickening of medium and large arteries. While lipoprotein related pathways are of interest, monogenic conditions such as those linked to mutations in the laminin gene may also provide clues regarding atherosclerosis pathways.

Identifier: PW:0000518
Parent terms: is a arterial occlusive disease pathway
Evidence codes: ISO sequence orthology

Genes annotated directly (4):
- ALOX15 (arachidonate 15-lipoxygenase): ISO PMID:18206890
- LDLR (low density lipoprotein receptor): ISO PMID:12969990
- LMNA (lamin A/C): ISO PMID:15205220
- MMP1 (matrix metallopeptidase 1): ISO PMID:15662225
